Calvin cycle in Methylorubrum populi BJ001

Class: Carbohydrate biosynthesis. Proteins placed by automatic annotation (unreviewed entries).

Member: fructose-bisphosphate aldolase (EC 4.1.2.13). Genes: Mpop_2325 (B1Z981)
  beta-D-fructose 1,6-bisphosphate = D-glyceraldehyde 3-phosphate + dihydroxyacetone phosphate [RHEA:14729]
